MapMan bin: Cell cycle organisation > cell cycle control > regulation > key regulator (RBR)
Species: Eucalyptus grandis
Database: MapMan bin assignment (PLAZA 5.0)
Identifier: 13.1.2.2
Parent bin: Cell cycle organisation > cell cycle control > regulation

Genes assigned to this bin (1):
- LOC104454522 (retinoblastoma-related protein)
